L-cysteine biosynthesis in Thermanaerothrix daxensis

Class: Amino-acid biosynthesis. Proteins placed by automatic annotation (unreviewed entries).

Sub-pathway: L-cysteine from L-serine
Step 1 of 2: serine O-acetyltransferase (EC 2.3.1.30). Genes: SE15_00550 (A0A0P6XU31)
  L-serine + acetyl-CoA = O-acetyl-L-serine + CoA [RHEA:24560]
